Pathway: DNA replication - Marinobacter salinus
KEGG pathway msq03030
Organism: Marinobacter salinus (Prokaryotes > Bacteria > other Gammaproteobacteria > Marinobacter)
The steps and any description are KEGG's general ones. This genome's genes are matched to them by orthology.
Class: Genetic Information Processing > Replication and repair

A complex network of interacting proteins and enzymes is required for DNA replication. Generally, DNA replication follows a multistep enzymatic pathway. At the DNA replication fork, a DNA helicase (DnaB or MCM complex) precedes the DNA synthetic machinery and unwinds the duplex parental DNA in cooperation with the SSB or RPA. On the leading strand, replication occurs continuously in a 5 to 3 direction, whereas on the lagging strand, DNA replication occurs discontinuously by synthesis and joining of short Okazaki fragments. In prokaryotes, the leading strand replication apparatus consists of a DNA polymerase (pol III core), a sliding clamp (beta), and a clamp loader (gamma delta complex). The DNA primase (DnaG) is needed to form RNA primers. Normally, during replication of the lagging-strand DNA template, an RNA primer is removed either by an RNase H or by the 5 to 3 exonuclease activity of DNA pol I, and the DNA ligase joins the Okazaki fragments. In eukaryotes, three DNA polymerases (alpha, delta, and epsilon) have been identified. DNA primase forms a permanent complex with DNA polymerase alpha. PCNA and RFC function as a clamp and a clamp loader. FEN 1 and RNase H1 remove the RNA from the Okazaki fragments and DNA ligase I joins the DNA.

Genes
- BKP64_14175: DNA polymerase III subunit epsilon [K02342; EC 2.7.7.7]
- BKP64_18525: DNA polymerase III subunit epsilon [K02342; EC 2.7.7.7]
- BKP64_08190: DNA polymerase III subunit epsilon [K02342; EC 2.7.7.7]
- BKP64_05130: DNA polymerase III subunit epsilon [K02342; EC 2.7.7.7]
- BKP64_08115: DNA polymerase III subunit alpha [K02337; EC 2.7.7.7]
- BKP64_04720: DNA polymerase III subunit gamma/tau [K02343; EC 2.7.7.7]
- BKP64_04920: DNA polymerase III subunit delta' [K02341; EC 2.7.7.7]
- BKP64_02055: DNA polymerase III subunit delta [K02340; EC 2.7.7.7]
- BKP64_07890: DNA polymerase III subunit chi [K02339; EC 2.7.7.7]
- BKP64_15255: DNA polymerase III subunit beta [K02338; EC 2.7.7.7]
- BKP64_11185: replicative DNA helicase [K02314; EC 5.6.2.3]
- BKP64_12770: DNA primase [K02316; EC 2.7.7.101]
- BKP64_12305: single-stranded DNA-binding protein [K03111]
- BKP64_06390: ribonuclease HI [K03469; EC 3.1.26.4]
- BKP64_05125: ribonuclease HI [K03469; EC 3.1.26.4]
- BKP64_08520: ribonuclease HII [K03470; EC 3.1.26.4]
- BKP64_12900: DNA polymerase I [K02335; EC 2.7.7.7]
- ligA (BKP64_06650): DNA ligase (NAD(+)) LigA [K01972; EC 6.5.1.2]
- BKP64_04185: hypothetical protein [K01972; EC 6.5.1.2]
